Peptidyl-diphthamide biosynthesis in Halobacterium hubeiense

Class: Protein modification. Proteins placed by automatic annotation (unreviewed entries).

Member: diphthine synthase (EC 2.1.1.98). Genes: dph5 (HHUB_2319, A0A0U5H1T4)
  2-[(3S)-amino-3-carboxypropyl]-L-histidyl-[translation elongation factor 2] + 3 S-adenosyl-L-methionine = diphthine-[translation elongation factor 2] + 3 S-adenosyl-L-homocysteine + 3 H(+) [RHEA:36415]
Member: 2-(3-amino-3-carboxypropyl)histidine synthase (EC 2.5.1.108). Genes: dph2 (HHUB_2059, A0A0U5CX86)
  L-histidyl-[translation elongation factor 2] + S-adenosyl-L-methionine = 2-[(3S)-amino-3-carboxypropyl]-L-histidyl-[translation elongation factor 2] + S-methyl-5'-thioadenosine + H(+) [RHEA:36783]
